Propanoyl-CoA degradation in Alligator mississippiensis

Class: Metabolic intermediate metabolism. Proteins placed by automatic annotation (unreviewed entries).

Sub-pathway: succinyl-CoA from propanoyl-CoA
Step 1 of 3: propionyl-CoA carboxylase (EC 6.4.1.3). Genes: Y1Q_0021070 (A0A151NRF4)
  propanoyl-CoA + hydrogencarbonate + ATP = (S)-methylmalonyl-CoA + ADP + phosphate + H(+) [RHEA:23720]
